A KEGG organism pathway
Organism: Pantoea alhagi (Prokaryotes > Bacteria > Enterobacteria > Pantoea)
Projected from a reference pathway through KEGG orthologs, so not all of it need apply to this organism.

[Reaction sequence 1]
(1) Phosphatidate => CDP-diacylglycerol. CTP + Phosphatidate <=> Diphosphate + CDP-diacylglycerol (R01799, EC 2.7.7.41). Catalysed by phosphatidate cytidylyltransferase: B1H58_03045.
(2) CDP-diacylglycerol => Phosphatidylserine. CDP-diacylglycerol + L-Serine <=> CMP + Phosphatidylserine (R01800, EC 2.7.8.8). Catalysed by CDP-diacylglycerol---serine O-phosphatidyltransferase: pssA (B1H58_11855).
(3) Phosphatidylserine => Phosphatidylethanolamine. Phosphatidylserine <=> Phosphatidylethanolamine + CO2 (R02055, EC 4.1.1.65). Catalysed by phosphatidylserine decarboxylase: B1H58_09870.

[Further reactions]
* 1,2-Diacyl-sn-glycerol => Phosphatidate. ATP + 1,2-Diacyl-sn-glycerol <=> ADP + Phosphatidate (R02240, EC 2.7.1.107). Catalysed by diacylglycerol kinase (ATP): B1H58_09255.
* Phosphatidylcholine => 1-Acyl-sn-glycero-3-phosphocholine. Phosphatidylcholine + H2O <=> 1-Acyl-sn-glycero-3-phosphocholine + Fatty acid (R01315, EC 3.1.1.4). Catalysed by phospholipase A1/A2: B1H58_08700.
* Phosphatidylcholine => 2-Acyl-sn-glycero-3-phosphocholine. Phosphatidylcholine + H2O <=> 2-Acyl-sn-glycero-3-phosphocholine + Fatty acid (R01316, EC 3.1.1.32). Catalysed by phospholipase A1/A2: B1H58_08700.
* sn-Glycero-3-phosphocholine => sn-Glycerol 3-phosphate + Choline. sn-Glycero-3-phosphocholine + H2O <=> Choline + sn-Glycerol 3-phosphate (R01030, EC 3.1.4.46). Catalysed by glycerophosphoryl diester phosphodiesterase: B1H58_08730, B1H58_06165.
* sn-Glycerol 3-phosphate <=> Glycerone phosphate. sn-Glycerol 3-phosphate + NAD+ <=> Glycerone phosphate + NADH + H+ (R00842, EC 1.1.1.94). Catalysed by glycerol-3-phosphate dehydrogenase (NAD(P)+): B1H58_08165.
* 1-Acyl-sn-glycerol 3-phosphate => Phosphatidate. Phosphatidate + CoA <=> 1-Acyl-sn-glycerol 3-phosphate + Acyl-CoA (R02241, EC 2.3.1.51). Catalysed by 1-acyl-sn-glycerol-3-phosphate acyltransferase: B1H58_10550.
* sn-Glycerol 3-phosphate <=> Glycerone phosphate. sn-Glycerol 3-phosphate + NADP+ <=> Glycerone phosphate + NADPH + H+ (R00844, EC 1.1.1.94). Catalysed by glycerol-3-phosphate dehydrogenase (NAD(P)+): B1H58_08165.
* sn-Glycerol 3-phosphate <=> Glycerone phosphate. sn-Glycerol 3-phosphate + FAD <=> Glycerone phosphate + FADH2 (R00848, EC 1.1.5.3). Catalysed by glycerol-3-phosphate dehydrogenase: B1H58_04250, B1H58_06085.
* sn-Glycerol 3-phosphate => 1-Acyl-sn-glycerol 3-phosphate. sn-Glycerol 3-phosphate + Acyl-CoA <=> 1-Acyl-sn-glycerol 3-phosphate + CoA (R00851, EC 2.3.1.15). Catalysed by glycerol-3-phosphate O-acyltransferase: B1H58_09250.
* sn-Glycerol 3-phosphate => 1-Acyl-sn-glycerol 3-phosphate. Acyl phosphate + sn-Glycerol 3-phosphate <=> 1-Acyl-sn-glycerol 3-phosphate + Orthophosphate (R12241, EC 2.3.1.275). Catalysed by acyl phosphate:glycerol-3-phosphate acyltransferase: B1H58_10435.
* Phosphatidylserine => 2-Acyl-sn-glycero-3-phosphoserine. Phosphatidylserine + H2O <=> 2-Acyl-sn-glycero-3-phosphoserine + Fatty acid (R04034, EC 3.1.1.32). Catalysed by phospholipase A1/A2: B1H58_08700.
* Phosphatidylethanolamine => 1-Acyl-sn-glycero-3-phosphoethanolamine. Phosphatidylethanolamine + H2O <=> 1-Acyl-sn-glycero-3-phosphoethanolamine + Fatty acid (R02053, EC 3.1.1.4). Catalysed by phospholipase A1/A2: B1H58_08700.
* sn-Glycero-3-phosphoethanolamine => Ethanolamine + sn-Glycerol 3-phosphate. sn-Glycero-3-phosphoethanolamine + H2O <=> Ethanolamine + sn-Glycerol 3-phosphate (R01470, EC 3.1.4.46). Catalysed by glycerophosphoryl diester phosphodiesterase: B1H58_08730, B1H58_06165.
* Phosphatidylethanolamine => 2-Acyl-sn-glycero-3-phosphoethanolamine. Phosphatidylethanolamine + H2O <=> 2-Acyl-sn-glycero-3-phosphoethanolamine + Fatty acid (R02054, EC 3.1.1.32). Catalysed by phospholipase A1/A2: B1H58_08700.
* 2-Acyl-sn-glycero-3-phosphoethanolamine => Phosphatidylethanolamine. Acyl-[acyl-carrier protein] + 2-Acyl-sn-glycero-3-phosphoethanolamine <=> Acyl-carrier protein + Phosphatidylethanolamine (R04864, EC 2.3.1.40). Catalysed by acyl-[acyl-carrier-protein]-phospholipid O-acyltransferase / long-chain-fatty-acid--[acyl-carrier-protein] ligase: B1H58_11225.
* CDP-diacylglycerol => Phosphatidate. CDP-diacylglycerol + H2O <=> CMP + Phosphatidate (R01797, EC 3.6.1.26). Catalysed by CDP-diacylglycerol pyrophosphatase: B1H58_08210.
* CDP-diacylglycerol => Phosphatidylglycerophosphate. CDP-diacylglycerol + sn-Glycerol 3-phosphate <=> CMP + Phosphatidylglycerophosphate (R01801, EC 2.7.8.5). Catalysed by CDP-diacylglycerol---glycerol-3-phosphate 3-phosphatidyltransferase: B1H58_20075.
* Phosphatidylglycerophosphate => Phosphatidylglycerol. Phosphatidylglycerophosphate + H2O <=> Phosphatidylglycerol + Orthophosphate (R02029, EC 3.1.3.27). Catalysed by phosphatidylglycerophosphatase A: B1H58_01955; phosphatidylglycerophosphatase B: B1H58_16930; phosphatidylglycerophosphatase C: B1H58_12350.
* Phosphatidylglycerol => Cardiolipin. 2 Phosphatidylglycerol <=> Cardiolipin + Glycerol (R07390, EC 2.7.8.-). Catalysed by cardiolipin synthase A/B: B1H58_00775, B1H58_16790.
* Phosphatidylglycerol => Cardiolipin. Phosphatidylglycerol + Phosphatidylethanolamine <=> Cardiolipin + Ethanolamine (R11062, EC 2.7.8.-). Catalysed by cardiolipin synthase C: B1H58_20000.

[Other genes on the map]
* B1H58_08720: lysophospholipase [K01048; EC 3.1.1.5]

Name of this pathway: Glycerophospholipid metabolism - Pantoea alhagi
KEGG pathway palh00564
Class: Metabolism > Lipid metabolism

[Modules complete in this genome]
* Phosphatidylethanolamine (PE) biosynthesis, PA => PS => PE (M00093)
